Glutathione biosynthesis in Marinomonas balearica

Class: Sulfur metabolism. Proteins placed by automatic annotation (unreviewed entries).

Sub-pathway: glutathione from L-cysteine and L-glutamate
Step 1 of 2: glutamate--cysteine ligase (EC 6.3.2.2). Genes: gshA (DFP79_3305, A0A4R6M4I0)
  L-cysteine + L-glutamate + ATP = gamma-L-glutamyl-L-cysteine + ADP + phosphate + H(+) [RHEA:13285]
Step 2 of 2: glutathione synthase (EC 6.3.2.3). Genes: gshB (DFP79_2412, A0A4R6MAB1)
  gamma-L-glutamyl-L-cysteine + glycine + ATP = glutathione + ADP + phosphate + H(+) [RHEA:13557]
